Pathway: Galactose metabolism - Hydrogenovibrio thermophilus
KEGG pathway htr00052
Organism: Hydrogenovibrio thermophilus (Prokaryotes > Bacteria > other Gammaproteobacteria > Hydrogenovibrio)
The steps and any description are KEGG's general ones. This genome's genes are matched to them by orthology.
Class: Metabolism > Carbohydrate metabolism

## Reactions
- D-Tagatose 6-phosphate <=> D-Tagatose 1,6-bisphosphate. D-Tagatose 6-phosphate + ATP <=> D-Tagatose 1,6-bisphosphate + ADP (R03236, EC 2.7.1.11). Catalysed by ATP-dependent phosphofructokinase / diphosphate-dependent phosphofructokinase: EPV75_08490.
- alpha-D-Glucose <=> alpha-D-Glucose 6-phosphate. ATP + alpha-D-Glucose <=> ADP + alpha-D-Glucose 6-phosphate (R01786, EC 2.7.1.2). Catalysed by glucokinase: glk (EPV75_03150).
- D-Glucose 1-phosphate <=> UDP-glucose. UTP + D-Glucose 1-phosphate <=> Diphosphate + UDP-glucose (R00289, EC 2.7.7.9). Catalysed by UTP--glucose-1-phosphate uridylyltransferase: galU (EPV75_03685).
- D-Glucose 1-phosphate <=> alpha-D-Glucose 6-phosphate (R00959, EC 5.4.2.2). Catalysed by phosphoglucomutase: EPV75_11205; phosphomannomutase / phosphoglucomutase: EPV75_10510.
